Organism: Lactobacillus porci. Proteins placed by automatic annotation (unreviewed entries).

Member: acyl phosphate:glycerol-3-phosphate acyltransferase (EC 2.3.1.275). Genes: plsY (FYJ62_05875, A0A6A8MEH6), plsY (FYJ62_07125, A0A6A8MF12)
  an acyl phosphate + sn-glycerol 3-phosphate = a 1-acyl-sn-glycero-3-phosphate + phosphate [RHEA:34075]
Member: phosphate acyltransferase (EC 2.3.1.274). Genes: plsX (FYJ62_02015, A0A6A8M9S2)
  a fatty acyl-[ACP] + phosphate = an acyl phosphate + holo-[ACP] [RHEA:42292]

Pathway: phospholipid metabolism (lipid metabolism) in Lactobacillus porci.
